# LOC107418298 targets

Organism: Ziziphus jujuba
Source: PlantRegMap
Method: promoter scan with the factor's binding motif, no further support

Genes with the motif in their promoter (1950):
LOC107403266, LOC107403268, LOC107403298, LOC107403300, LOC107403321, LOC107403374, LOC107403385, LOC107403401, LOC107403430, LOC107403435, LOC107403439, LOC107403451, LOC107403456, LOC107403520, LOC107403542, LOC107403544, LOC107403559, LOC107403563, LOC107403570, LOC107403580, LOC107403587, LOC107403641, LOC107403697, LOC107403749, LOC107403751,
LOC107403757, LOC107403809, LOC107403821, LOC107403831, LOC107403862, LOC107403871, LOC107403904, LOC107403923, LOC107403936, LOC107403964, LOC107403981, LOC107404044, LOC107404080, LOC107404087, LOC107404097, LOC107404101, LOC107404115, LOC107404133, LOC107404164, LOC107404196, LOC107404201, LOC107404211, LOC107404218, LOC107404225, LOC107404235,
LOC107404241, LOC107404286, LOC107404321, LOC107404347, LOC107404352, LOC107404367, LOC107404380, LOC107404461, LOC107404472, LOC107404475, LOC107404490, LOC107404504, LOC107404553, LOC107404557, LOC107404559, LOC107404597, LOC107404684, LOC107404694, LOC107404695, LOC107404758, LOC107404776, LOC107404779, LOC107404800, LOC107404829, LOC107404861,
LOC107404866, LOC107404888, LOC107404926, LOC107404942, LOC107404946, LOC107404967, LOC107404982, LOC107404988, LOC107405028, LOC107405052, LOC107405109, LOC107405110, LOC107405133, LOC107405136, LOC107405138, LOC107405139, LOC107405174, LOC107405190, LOC107405201, LOC107405206, LOC107405232, LOC107405283, LOC107405316, LOC107405374, LOC107405388,
LOC107405392, LOC107405403, LOC107405412, LOC107405432, LOC107405433, LOC107405438, LOC107405459, LOC107405464, LOC107405491, LOC107405494, LOC107405525, LOC107405539, LOC107405571, LOC107405580, LOC107405590, LOC107405635, LOC107405637, LOC107405662, LOC107405697, LOC107405699, LOC107405700, LOC107405705, LOC107405716, LOC107405755, LOC107405768,
LOC107405813, LOC107405834, LOC107405861, LOC107405903, LOC107405905, LOC107405906, LOC107405936, LOC107405942, LOC107405953, LOC107405978, LOC107405985, LOC107405988, LOC107406025, LOC107406076, LOC107406088, LOC107406091, LOC107406106, LOC107406133, LOC107406138, LOC107406142, LOC107406145, LOC107406149, LOC107406227, LOC107406260, LOC107406272,
LOC107406280, LOC107406307, LOC107406319, LOC107406327, LOC107406328, LOC107406332, LOC107406335, LOC107406345, LOC107406365, LOC107406399, LOC107406420, LOC107406424, LOC107406432, LOC107406438, LOC107406475, LOC107406485, LOC107406488, LOC107406563, LOC107406617, LOC107406649, LOC107406683, LOC107406685, LOC107406688, LOC107406689, LOC107406692,
LOC107406706, LOC107406722, LOC107406724, LOC107406740, LOC107406745, LOC107406749, LOC107406751, LOC107406753, LOC107406780, LOC107406794, LOC107406814, LOC107406830, LOC107406889, LOC107406911, LOC107406915, LOC107406918, LOC107406925, LOC107406934, LOC107406958, LOC107406975, LOC107406998, LOC107407007, LOC107407013, LOC107407031, LOC107407046,
LOC107407052, LOC107407057, LOC107407062, LOC107407069, LOC107407070, LOC107407116, LOC107407120, LOC107407149, LOC107407164, LOC107407171, LOC107407182, LOC107407183, LOC107407188, LOC107407195, LOC107407201, LOC107407223, LOC107407229, LOC107407243, LOC107407244, LOC107407245, LOC107407246, LOC107407250, LOC107407251, LOC107407257, LOC107407258,
LOC107407278, LOC107407305, LOC107407370, LOC107407425, LOC107407428, LOC107407434, LOC107407435, LOC107407441, LOC107407457, LOC107407473, LOC107407475, LOC107407482, LOC107407494, LOC107407495, LOC107407496, LOC107407526, LOC107407527, LOC107407532, LOC107407533, LOC107407547, LOC107407549, LOC107407556, LOC107407562, LOC107407572, LOC107407576,
LOC107407587, LOC107407596, LOC107407597, LOC107407604, LOC107407609, LOC107407620, LOC107407624, LOC107407625, LOC107407626, LOC107407671, LOC107407694, LOC107407716, LOC107407724, LOC107407727, LOC107407729, LOC107407733, LOC107407741, LOC107407742, LOC107407751, LOC107407760, LOC107407784, LOC107407794, LOC107407797, LOC107407818, LOC107407827,
LOC107407828, LOC107407833, LOC107407838, LOC107407857, LOC107407858, LOC107407877, LOC107407879, LOC107407880, LOC107407902, LOC107407903, LOC107407904, LOC107407905, LOC107407906, LOC107407907, LOC107407915, LOC107407916, LOC107407917, LOC107407918, LOC107407919, LOC107407927, LOC107407936, LOC107407947, LOC107407950, LOC107407952, LOC107407953,
LOC107407961, LOC107407971, LOC107407972, LOC107407975, LOC107407978, LOC107407980, LOC107407981, LOC107407984, LOC107408021, LOC107408022, LOC107408024, LOC107408025, LOC107408026, LOC107408037, LOC107408038, LOC107408039, LOC107408040, LOC107408044, LOC107408045, LOC107408046, LOC107408049, LOC107408053, LOC107408060, LOC107408061, LOC107408073,
LOC107408075, LOC107408079, LOC107408080, LOC107408081, LOC107408082, LOC107408085, LOC107408089, LOC107408101, LOC107408102, LOC107408108, LOC107408110, LOC107408111, LOC107408113, LOC107408114, LOC107408116, LOC107408125, LOC107408126, LOC107408127, LOC107408139, LOC107408140, LOC107408141, LOC107408147, LOC107408160, LOC107408164, LOC107408184,
LOC107408190, LOC107408200, LOC107408206, LOC107408209, LOC107408210, LOC107408214, LOC107408226, LOC107408227, LOC107408228, LOC107408236, LOC107408237, LOC107408242, LOC107408244, LOC107408260, LOC107408261, LOC107408263, LOC107408264, LOC107408266, LOC107408267, LOC107408269, LOC107408270, LOC107408271, LOC107408272, LOC107408277, LOC107408295,
LOC107408296, LOC107408302, LOC107408304, LOC107408317, LOC107408318, LOC107408319, LOC107408321, LOC107408333, LOC107408339, LOC107408345, LOC107408353, LOC107408354, LOC107408355, LOC107408356, LOC107408357, LOC107408360, LOC107408363, LOC107408364, LOC107408368, LOC107408369, LOC107408371, LOC107408383, LOC107408385, LOC107408388, LOC107408389,
LOC107408395, LOC107408405, LOC107408406, LOC107408410, LOC107408414, LOC107408415, LOC107408420, LOC107408421, LOC107408422, LOC107408423, LOC107408429, LOC107408430, LOC107408431, LOC107408435, LOC107408438, LOC107408445, LOC107408446, LOC107408456, LOC107408457, LOC107408458, LOC107408466, LOC107408467, LOC107408470, LOC107408476, LOC107408481,
LOC107408484, LOC107408499, LOC107408506, LOC107408533, LOC107408536, LOC107408538, LOC107408548, LOC107408551, LOC107408553, LOC107408554, LOC107408566, LOC107408572, LOC107408573, LOC107408583, LOC107408584, LOC107408587, LOC107408601, LOC107408603, LOC107408605, LOC107408613, LOC107408619, LOC107408626, LOC107408627, LOC107408632, LOC107408639,
LOC107408645, LOC107408648, LOC107408662, LOC107408668, LOC107408670, LOC107408679, LOC107408682, LOC107408683, LOC107408684, LOC107408685, LOC107408690, LOC107408696, LOC107408699, LOC107408702, LOC107408704, LOC107408710, LOC107408711, LOC107408714, LOC107408717, LOC107408719, LOC107408722, LOC107408731, LOC107408737, LOC107408738, LOC107408743,
LOC107408744, LOC107408749, LOC107408753, LOC107408754, LOC107408788, LOC107408796, LOC107408825, LOC107408826, LOC107408829, LOC107408830, LOC107408835, LOC107408854, LOC107408866, LOC107408876, LOC107408882, LOC107408888, LOC107408892, LOC107408893, LOC107408900, LOC107408901, LOC107408905, LOC107408913, LOC107408917, LOC107408918, LOC107408919,
LOC107408933, LOC107408944, LOC107408952, LOC107408966, LOC107408971, LOC107408972, LOC107408973, LOC107408974, LOC107408976, LOC107408978, LOC107408985, LOC107408986, LOC107408994, LOC107409001, LOC107409003, LOC107409027, LOC107409029, LOC107409037, LOC107409038, LOC107409039, LOC107409050, LOC107409054, LOC107409055, LOC107409066, LOC107409067,
LOC107409068, LOC107409069, LOC107409077, LOC107409082, LOC107409086, LOC107409095, LOC107409111, LOC107409114, LOC107409127, LOC107409133, LOC107409134, LOC107409135, LOC107409145, LOC107409146, LOC107409150, LOC107409151, LOC107409155, LOC107409158, LOC107409160, LOC107409171, LOC107409185, LOC107409187, LOC107409189, LOC107409193, LOC107409194,
LOC107409196, LOC107409198, LOC107409209, LOC107409213, LOC107409219, LOC107409222, LOC107409228, LOC107409236, LOC107409238, LOC107409243, LOC107409248, LOC107409251, LOC107409256, LOC107409260, LOC107409267, LOC107409268, LOC107409269, LOC107409273, LOC107409289, LOC107409290, LOC107409294, LOC107409300, LOC107409303, LOC107409304, LOC107409306,
LOC107409308, LOC107409310, LOC107409311, LOC107409314, LOC107409321, LOC107409329, LOC107409336, LOC107409340, LOC107409356, LOC107409365, LOC107409366, LOC107409377, LOC107409383, LOC107409386, LOC107409387, LOC107409388, LOC107409390, LOC107409397, LOC107409399, LOC107409400, LOC107409411, LOC107409421, LOC107409427, LOC107409428, LOC107409449,
LOC107409453, LOC107409455, LOC107409458, LOC107409460, LOC107409463, LOC107409464, LOC107409472, LOC107409486, LOC107409498, LOC107409501, LOC107409507, LOC107409515, LOC107409517, LOC107409533, LOC107409543, LOC107409557, LOC107409563, LOC107409568, LOC107409569, LOC107409581, LOC107409583, LOC107409590, LOC107409600, LOC107409601, LOC107409607,
LOC107409610, LOC107409616, LOC107409640, LOC107409646, LOC107409647, LOC107409650, LOC107409651, LOC107409664, LOC107409666, LOC107409672, LOC107409674, LOC107409675, LOC107409676, LOC107409677, LOC107409678, LOC107409686, LOC107409690, LOC107409698, LOC107409702, LOC107409714, LOC107409719, LOC107409721, LOC107409725, LOC107409728, LOC107409746,
LOC107409753, LOC107409787, LOC107409790, LOC107409795, LOC107409796, LOC107409803, LOC107409875, LOC107409905, LOC107409916, LOC107409924, LOC107409943, LOC107409949, LOC107409967, LOC107410009, LOC107410020, LOC107410058, LOC107410066, LOC107410099, LOC107410145, LOC107410156, LOC107410166, LOC107410173, LOC107410185, LOC107410195, LOC107410218,
LOC107410219, LOC107410222, LOC107410243, LOC107410251, LOC107410257, LOC107410293, LOC107410300, LOC107410323, LOC107410341, LOC107410362, LOC107410375, LOC107410387, LOC107410466, LOC107410484, LOC107410516, LOC107410531, LOC107410576, LOC107410577, LOC107410581, LOC107410591, LOC107410594, LOC107410628, LOC107410665, LOC107410682, LOC107410695,
LOC107410711, LOC107410736, LOC107410782, LOC107410796, LOC107410826, LOC107410848, LOC107410864, LOC107410891, LOC107410924, LOC107410954, LOC107411027, LOC107411056, LOC107411058, LOC107411062, LOC107411088, LOC107411098, LOC107411121, LOC107411123, LOC107411155, LOC107411179, LOC107411276, LOC107411333, LOC107411351, LOC107411384, LOC107411385,
LOC107411441, LOC107411496, LOC107411500, LOC107411529, LOC107411547, LOC107411550, LOC107411557, LOC107411563, LOC107411584, LOC107411588, LOC107411623, LOC107411631, LOC107411648, LOC107411649, LOC107411664, LOC107411671, LOC107411675, LOC107411680, LOC107411697, LOC107411711, LOC107411732, LOC107411754, LOC107411766, LOC107411768, LOC107411855,
LOC107411862, LOC107411877, LOC107411879, LOC107411930, LOC107411966, LOC107412107, LOC107412111, LOC107412116, LOC107412133, LOC107412136, LOC107412139, LOC107412145, LOC107412154, LOC107412155, LOC107412181, LOC107412200, LOC107412206, LOC107412235, LOC107412256, LOC107412264, LOC107412271, LOC107412287, LOC107412322, LOC107412342, LOC107412356,
LOC107412393, LOC107412396, LOC107412432, LOC107412445, LOC107412455, LOC107412476, LOC107412478, LOC107412487, LOC107412504, LOC107412518, LOC107412539, LOC107412584, LOC107412589, LOC107412649, LOC107412658, LOC107412674, LOC107412685, LOC107412694, LOC107412704, LOC107412710, LOC107412714, LOC107412731, LOC107412755, LOC107412769, LOC107412774,
LOC107412779, LOC107412823, LOC107412834, LOC107412836, LOC107412837, LOC107412872, LOC107412917, LOC107412933, LOC107412950, LOC107412961, LOC107412972, LOC107413001, LOC107413026, LOC107413037, LOC107413039, LOC107413069, LOC107413105, LOC107413106, LOC107413123, LOC107413126, LOC107413167, LOC107413176, LOC107413203, LOC107413208, LOC107413209,
LOC107413214, LOC107413229, LOC107413251, LOC107413260, LOC107413261, LOC107413287, LOC107413293, LOC107413317, LOC107413329, LOC107413362, LOC107413374, LOC107413427, LOC107413434, LOC107413604, LOC107413613, LOC107413618, LOC107413619, LOC107413638, LOC107413674, LOC107413711, LOC107413714, LOC107413727, LOC107413779, LOC107413812, LOC107413835,
LOC107413845, LOC107413863, LOC107413901, LOC107413924, LOC107414067, LOC107414069, LOC107414153, LOC107414156, LOC107414159, LOC107414165, LOC107414182, LOC107414215, LOC107414246, LOC107414260, LOC107414261, LOC107414270, LOC107414278, LOC107414279, LOC107414307, LOC107414310, LOC107414315, LOC107414334, LOC107414366, LOC107414458, LOC107414494,
LOC107414520, LOC107414543, LOC107414588, LOC107414653, LOC107414668, LOC107414678, LOC107414693, LOC107414700, LOC107414706, LOC107414715, LOC107414722, LOC107414774, LOC107414802, LOC107414812, LOC107414846, LOC107414878, LOC107414913, LOC107414925, LOC107414941, LOC107414985, LOC107415001, LOC107415014, LOC107415035, LOC107415045, LOC107415060,
LOC107415075, LOC107415090, LOC107415095, LOC107415156, LOC107415160, LOC107415172, LOC107415193, LOC107415211, LOC107415277, LOC107415284, LOC107415295, LOC107415308, LOC107415315, LOC107415358, LOC107415379, LOC107415381, LOC107415395, LOC107415397, LOC107415400, LOC107415451, LOC107415462, LOC107415481, LOC107415526, LOC107415528, LOC107415550,
LOC107415554, LOC107415578, LOC107415584, LOC107415612, LOC107415637, LOC107415647, LOC107415655, LOC107415674, LOC107415683, LOC107415698, LOC107415703, LOC107415731, LOC107415738, LOC107415762, LOC107415788, LOC107415789, LOC107415808, LOC107415815, LOC107415818, LOC107415823, LOC107415825, LOC107415861, LOC107415876, LOC107415900, LOC107415962,
LOC107415989, LOC107416005, LOC107416010, LOC107416046, LOC107416047, LOC107416062, LOC107416066, LOC107416069, LOC107416108, LOC107416114, LOC107416134, LOC107416138, LOC107416140, LOC107416143, LOC107416166, LOC107416174, LOC107416202, LOC107416301, LOC107416305, LOC107416323, LOC107416325, LOC107416334, LOC107416337, LOC107416362, LOC107416363,
LOC107416384, LOC107416386, LOC107416392, LOC107416397, LOC107416406, LOC107416448, LOC107416524, LOC107416538, LOC107416541, LOC107416542, LOC107416548, LOC107416555, LOC107416617, LOC107416636, LOC107416683, LOC107416685, LOC107416692, LOC107416714, LOC107416724, LOC107416759, LOC107416794, LOC107416828, LOC107416835, LOC107416843, LOC107416896,
LOC107416898, LOC107416907, LOC107416912, LOC107416913, LOC107416924, LOC107416944, LOC107416969, LOC107416971, LOC107416976, LOC107417024, LOC107417028, LOC107417054, LOC107417106, LOC107417120, LOC107417187, LOC107417203, LOC107417283, LOC107417284, LOC107417285, LOC107417348, LOC107417371, LOC107417381, LOC107417428, LOC107417440, LOC107417465,
LOC107417531, LOC107417545, LOC107417548, LOC107417550, LOC107417561, LOC107417571, LOC107417577, LOC107417583, LOC107417598, LOC107417609, LOC107417655, LOC107417659, LOC107417718, LOC107417745, LOC107417750, LOC107417757, LOC107417764, LOC107417769, LOC107417840, LOC107417910, LOC107417931, LOC107417988, LOC107418035, LOC107418049, LOC107418051,
LOC107418055, LOC107418056, LOC107418062, LOC107418070, LOC107418100, LOC107418118, LOC107418135, LOC107418160, LOC107418194, LOC107418231, LOC107418232, LOC107418233, LOC107418245, LOC107418267, LOC107418283, LOC107418294, LOC107418317, LOC107418321, LOC107418364, LOC107418375, LOC107418376, LOC107418407, LOC107418420, LOC107418446, LOC107418447,
LOC107418458, LOC107418490, LOC107418524, LOC107418536, LOC107418551, LOC107418553, LOC107418586, LOC107418644, LOC107418647, LOC107418667, LOC107418686, LOC107418699, LOC107418702, LOC107418764, LOC107418782, LOC107418790, LOC107418801, LOC107418808, LOC107418815, LOC107418816, LOC107418825, LOC107418837, LOC107418864, LOC107418890, LOC107418892,
LOC107418893, LOC107418955, LOC107418956, LOC107418957, LOC107418962, LOC107418964, LOC107419006, LOC107419011, LOC107419030, LOC107419070, LOC107419135, LOC107419140, LOC107419191, LOC107419216, LOC107419217, LOC107419229, LOC107419271, LOC107419275, LOC107419279, LOC107419303, LOC107419323, LOC107419333, LOC107419342, LOC107419349, LOC107419352,
LOC107419354, LOC107419360, LOC107419368, LOC107419375, LOC107419377, LOC107419378, LOC107419411, LOC107419442, LOC107419451, LOC107419481, LOC107419504, LOC107419515, LOC107419533, LOC107419567, LOC107419610, LOC107419627, LOC107419628, LOC107419666, LOC107419679, LOC107419695, LOC107419700, LOC107419713, LOC107419717, LOC107419721, LOC107419748,
LOC107419751, LOC107419763, LOC107419784, LOC107419792, LOC107419796, LOC107419826, LOC107419828, LOC107419842, LOC107419844, LOC107419892, LOC107419958, LOC107419962, LOC107420041, LOC107420052, LOC107420076, LOC107420104, LOC107420105, LOC107420131, LOC107420143, LOC107420164, LOC107420168, LOC107420172, LOC107420191, LOC107420202, LOC107420251,
LOC107420275, LOC107420291, LOC107420322, LOC107420336, LOC107420370, LOC107420384, LOC107420386, LOC107420398, LOC107420432, LOC107420433, LOC107420441, LOC107420442, LOC107420445, LOC107420467, LOC107420480, LOC107420491, LOC107420502, LOC107420521, LOC107420555, LOC107420594, LOC107420607, LOC107420609, LOC107420659, LOC107420696, LOC107420698,
LOC107420705, LOC107420791, LOC107420866, LOC107420867, LOC107420873, LOC107420920, LOC107420932, LOC107420952, LOC107420954, LOC107420957, LOC107420966, LOC107420967, LOC107420976, LOC107421013, LOC107421088, LOC107421093, LOC107421097, LOC107421138, LOC107421140, LOC107421141, LOC107421152, LOC107421153, LOC107421180, LOC107421199, LOC107421200,
LOC107421213, LOC107421225, LOC107421226, LOC107421247, LOC107421281, LOC107421386, LOC107421454, LOC107421469, LOC107421491, LOC107421550, LOC107421563, LOC107421634, LOC107421656, LOC107421672, LOC107421697, LOC107421701, LOC107421734, LOC107421738, LOC107421772, LOC107421812, LOC107421821, LOC107421876, LOC107421882, LOC107421887, LOC107421888,
LOC107421894, LOC107421896, LOC107421931, LOC107421932, LOC107421947, LOC107421961, LOC107421981, LOC107421982, LOC107422013, LOC107422034, LOC107422105, LOC107422153, LOC107422155, LOC107422166, LOC107422209, LOC107422216, LOC107422240, LOC107422241, LOC107422277, LOC107422304, LOC107422311, LOC107422356, LOC107422357, LOC107422363, LOC107422365,
LOC107422368, LOC107422379, LOC107422396, LOC107422428, LOC107422448, LOC107422469, LOC107422500, LOC107422508, LOC107422569, LOC107422594, LOC107422617, LOC107422620, LOC107422647, LOC107422649, LOC107422665, LOC107422671, LOC107422721, LOC107422732, LOC107422742, LOC107422747, LOC107422832, LOC107422883, LOC107422906, LOC107422909, LOC107422917,
LOC107422961, LOC107422964, LOC107423002, LOC107423066, LOC107423072, LOC107423142, LOC107423168, LOC107423231, LOC107423255, LOC107423275, LOC107423283, LOC107423291, LOC107423292, LOC107423305, LOC107423308, LOC107423346, LOC107423354, LOC107423355, LOC107423370, LOC107423375, LOC107423382, LOC107423386, LOC107423416, LOC107423432, LOC107423494,
LOC107423495, LOC107423510, LOC107423528, LOC107423548, LOC107423562, LOC107423586, LOC107423683, LOC107423710, LOC107423733, LOC107423747, LOC107423765, LOC107423767, LOC107423779, LOC107423797, LOC107423843, LOC107423872, LOC107423882, LOC107423884, LOC107423888, LOC107423893, LOC107423928, LOC107423957, LOC107423961, LOC107423970, LOC107423977,
LOC107423986, LOC107423987, LOC107424034, LOC107424054, LOC107424091, LOC107424096, LOC107424115, LOC107424140, LOC107424171, LOC107424172, LOC107424185, LOC107424204, LOC107424231, LOC107424255, LOC107424263, LOC107424304, LOC107424313, LOC107424314, LOC107424360, LOC107424379, LOC107424380, LOC107424430, LOC107424480, LOC107424483, LOC107424485,
LOC107424513, LOC107424529, LOC107424571, LOC107424588, LOC107424589, LOC107424592, LOC107424610, LOC107424615, LOC107424616, LOC107424637, LOC107424661, LOC107424710, LOC107424718, LOC107424729, LOC107424769, LOC107424817, LOC107424828, LOC107424880, LOC107424925, LOC107424942, LOC107424949, LOC107424986, LOC107425026, LOC107425099, LOC107425167,
LOC107425168, LOC107425216, LOC107425246, LOC107425265, LOC107425267, LOC107425271, LOC107425307, LOC107425320, LOC107425354, LOC107425358, LOC107425390, LOC107425403, LOC107425406, LOC107425413, LOC107425447, LOC107425462, LOC107425471, LOC107425504, LOC107425577, LOC107425592, LOC107425599, LOC107425647, LOC107425673, LOC107425678, LOC107425680,
LOC107425693, LOC107425743, LOC107425766, LOC107425779, LOC107425857, LOC107425862, LOC107425865, LOC107425873, LOC107425888, LOC107425892, LOC107425896, LOC107425920, LOC107425925, LOC107425933, LOC107425934, LOC107425935, LOC107425951, LOC107425973, LOC107425989, LOC107426024, LOC107426062, LOC107426065, LOC107426067, LOC107426068, LOC107426097,
LOC107426113, LOC107426127, LOC107426128, LOC107426134, LOC107426160, LOC107426188, LOC107426203, LOC107426227, LOC107426298, LOC107426329, LOC107426332, LOC107426345, LOC107426346, LOC107426366, LOC107426375, LOC107426382, LOC107426425, LOC107426442, LOC107426466, LOC107426476, LOC107426494, LOC107426500, LOC107426545, LOC107426584, LOC107426597,
LOC107426601, LOC107426611, LOC107426623, LOC107426659, LOC107426662, LOC107426680, LOC107426691, LOC107426696, LOC107426745, LOC107426771, LOC107426782, LOC107426800, LOC107426850, LOC107426856, LOC107426861, LOC107426864, LOC107426880, LOC107426961, LOC107426985, LOC107427012, LOC107427021, LOC107427068, LOC107427117, LOC107427141, LOC107427156,
LOC107427165, LOC107427180, LOC107427266, LOC107427274, LOC107427345, LOC107427371, LOC107427388, LOC107427409, LOC107427440, LOC107427463, LOC107427478, LOC107427488, LOC107427489, LOC107427515, LOC107427520, LOC107427591, LOC107427631, LOC107427648, LOC107427667, LOC107427675, LOC107427690, LOC107427777, LOC107427779, LOC107427821, LOC107427824,
LOC107427852, LOC107427864, LOC107427870, LOC107427931, LOC107427952, LOC107428009, LOC107428014, LOC107428019, LOC107428070, LOC107428075, LOC107428116, LOC107428122, LOC107428128, LOC107428130, LOC107428132, LOC107428164, LOC107428166, LOC107428217, LOC107428248, LOC107428271, LOC107428302, LOC107428303, LOC107428320, LOC107428365, LOC107428382,
LOC107428396, LOC107428417, LOC107428426, LOC107428447, LOC107428453, LOC107428479, LOC107428549, LOC107428550, LOC107428569, LOC107428583, LOC107428584, LOC107428590, LOC107428612, LOC107428642, LOC107428679, LOC107428688, LOC107428713, LOC107428721, LOC107428803, LOC107428813, LOC107428858, LOC107428921, LOC107428929, LOC107428937, LOC107428941,
LOC107428949, LOC107428975, LOC107429033, LOC107429035, LOC107429044, LOC107429045, LOC107429051, LOC107429081, LOC107429094, LOC107429111, LOC107429114, LOC107429181, LOC107429254, LOC107429275, LOC107429294, LOC107429304, LOC107429324, LOC107429340, LOC107429370, LOC107429378, LOC107429379, LOC107429468, LOC107429472, LOC107429473, LOC107429474,
LOC107429477, LOC107429493, LOC107429514, LOC107429550, LOC107429559, LOC107429600, LOC107429603, LOC107429606, LOC107429631, LOC107429641, LOC107429684, LOC107429692, LOC107429701, LOC107429705, LOC107429725, LOC107429777, LOC107429813, LOC107429822, LOC107429825, LOC107429827, LOC107429893, LOC107429911, LOC107429912, LOC107429913, LOC107429927,
LOC107429987, LOC107430007, LOC107430016, LOC107430020, LOC107430024, LOC107430108, LOC107430114, LOC107430145, LOC107430167, LOC107430179, LOC107430180, LOC107430184, LOC107430209, LOC107430232, LOC107430247, LOC107430255, LOC107430273, LOC107430276, LOC107430295, LOC107430311, LOC107430313, LOC107430316, LOC107430322, LOC107430328, LOC107430346,
LOC107430354, LOC107430403, LOC107430419, LOC107430421, LOC107430434, LOC107430448, LOC107430449, LOC107430496, LOC107430527, LOC107430535, LOC107430541, LOC107430549, LOC107430582, LOC107430585, LOC107430618, LOC107430668, LOC107430674, LOC107430677, LOC107430819, LOC107430966, LOC107431072, LOC107431084, LOC107431105, LOC107431115, LOC107431121,
LOC107431164, LOC107431195, LOC107431212, LOC107431224, LOC107431226, LOC107431231, LOC107431248, LOC107431286, LOC107431298, LOC107431334, LOC107431361, LOC107431370, LOC107431371, LOC107431373, LOC107431400, LOC107431403, LOC107431425, LOC107431427, LOC107431428, LOC107431430, LOC107431530, LOC107431549, LOC107431564, LOC107431567, LOC107431586,
LOC107431636, LOC107431637, LOC107431655, LOC107431714, LOC107431720, LOC107431723, LOC107431729, LOC107431744, LOC107431752, LOC107431758, LOC107431761, LOC107431767, LOC107431768, LOC107431780, LOC107431785, LOC107431786, LOC107431794, LOC107431800, LOC107431801, LOC107431823, LOC107431828, LOC107431831, LOC107431861, LOC107431959, LOC107431965,
LOC107431970, LOC107431983, LOC107431989, LOC107432006, LOC107432031, LOC107432061, LOC107432070, LOC107432079, LOC107432117, LOC107432141, LOC107432151, LOC107432230, LOC107432231, LOC107432247, LOC107432249, LOC107432280, LOC107432297, LOC107432351, LOC107432359, LOC107432395, LOC107432405, LOC107432414, LOC107432443, LOC107432453, LOC107432471,
LOC107432477, LOC107432483, LOC107432557, LOC107432627, LOC107432635, LOC107432680, LOC107432726, LOC107432729, LOC107432730, LOC107432739, LOC107432749, LOC107432807, LOC107432838, LOC107432865, LOC107432867, LOC107432901, LOC107432913, LOC107432967, LOC107432995, LOC107433034, LOC107433041, LOC107433076, LOC107433077, LOC107433086, LOC107433089,
LOC107433101, LOC107433109, LOC107433117, LOC107433127, LOC107433136, LOC107433148, LOC107433163, LOC107433202, LOC107433205, LOC107433213, LOC107433214, LOC107433291, LOC107433310, LOC107433329, LOC107433358, LOC107433361, LOC107433369, LOC107433378, LOC107433386, LOC107433390, LOC107433403, LOC107433409, LOC107433423, LOC107433435, LOC107433438,
LOC107433440, LOC107433454, LOC107433459, LOC107433495, LOC107433533, LOC107433534, LOC107433563, LOC107433569, LOC107433599, LOC107433612, LOC107433613, LOC107433639, LOC107433640, LOC107433692, LOC107433708, LOC107433709, LOC107433721, LOC107433730, LOC107433756, LOC107433813, LOC107433820, LOC107433847, LOC107433854, LOC107433871, LOC107433878,
LOC107433921, LOC107433925, LOC107433934, LOC107433946, LOC107434005, LOC107434014, LOC107434021, LOC107434024, LOC107434031, LOC107434032, LOC107434036, LOC107434049, LOC107434062, LOC107434072, LOC107434073, LOC107434081, LOC107434118, LOC107434143, LOC107434174, LOC107434235, LOC107434238, LOC107434246, LOC107434260, LOC107434282, LOC107434294,
LOC107434309, LOC107434324, LOC107434351, LOC107434355, LOC107434428, LOC107434447, LOC107434460, LOC107434467, LOC107434469, LOC107434470, LOC107434475, LOC107434478, LOC107434487, LOC107434489, LOC107434492, LOC107434504, LOC107434561, LOC107434573, LOC107434576, LOC107434588, LOC107434610, LOC107434626, LOC107434687, LOC107434698, LOC107434713,
LOC107434714, LOC107434715, LOC107434716, LOC107434735, LOC107434747, LOC107434749, LOC107434808, LOC107434810, LOC107434836, LOC107434878, LOC107434918, LOC107434923, LOC107434956, LOC107435000, LOC107435011, LOC107435063, LOC107435072, LOC107435077, LOC107435089, LOC107435090, LOC107435114, LOC107435124, LOC107435130, LOC107435131, LOC107435140,
LOC107435151, LOC107435189, LOC107435231, LOC107435272, LOC107435275, LOC107435283, LOC107435316, LOC107435320, LOC107435336, LOC107435383, LOC107435392, LOC107435434, LOC107435443, LOC107435456, LOC107435480, LOC107435488, LOC107435536, LOC107435540, LOC107435586, LOC107435609, LOC107435626, LOC107435653, LOC107435660, LOC107435667, LOC107435671,
LOC107435686, LOC107435718, LOC107435756, LOC107435759, LOC107435786, LOC107435829, LOC107435840, LOC107435873, LOC107435886, LOC107435890, LOC107435891, LOC107435892, LOC107435893, LOC107435901, LOC107435972, TRNAA-CGC, TRNAC-GCA, TRNAE-UUC, TRNAF-GAA, TRNAI-AAU, TRNAK-CUU, TRNAK-UUU, TRNAL-UAG, TRNAR-CCG, TRNAR-UCU

Product: protein LATERAL ORGAN BOUNDARIES
